Acetyl-CoA biosynthesis in Mycolicibacterium wolinskyi

Class: Metabolic intermediate biosynthesis. Proteins placed by automatic annotation (unreviewed entries).

Sub-pathway: acetyl-CoA from acetate
Step 1 of 2: acetate kinase (EC 2.7.2.1). Genes: ackA (AFM11_13775, A0A132PND6)
  acetate + ATP = acetyl phosphate + ADP [RHEA:11352]
Step 2 of 2: phosphate acetyltransferase (EC 2.3.1.8). Genes: AFM11_13780 (A0A132PNB3)
  acetyl-CoA + phosphate = acetyl phosphate + CoA [RHEA:19521]
